Organism: Mus musculus (translated from human by orthology)
Modification: phosphorylation

Substrates and sites (the sources may list a subunit or partner of the modifying enzyme):
- [this protein]: Thr171 [PhosphoSite]
- H3c1; H3c8; H3c10; H3c11: Ser11 [PhosphoSite, SIGNOR; PMID 12588998, 14583461]
- H3c2; H3c3; H3c4; H3c6; H3c7; H3c13; H3c14; H3c15: Ser11 [PhosphoSite, SIGNOR; PMID 12588998, 14583461]
- Incenp: Thr860 [PhosphoSite]; Ser861 [PhosphoSite]; Ser862 [PhosphoSite]
- Nfkbia: Ser32 [PhosphoSite, REACH, RLIMS-P, SIGNOR, Sparser; PMID 29050234, 34030642]; Ser262 [PhosphoSite]

Enzyme: Aurkc
Protein name: Aurora kinase C